apigeninidin 5-O-glucoside biosynthesis

Organism: Calotropis gigantea
Source: CgiganteaCyc enzyme list, placed on PMN pathways by enzyme name (computationally predicted pathway/genome database)

Identifier: PWY-7253
Pathway class: Anthocyanin Biosynthesis
Linked pathways: (2S)-naringenin -> luteolin biosynthesis
Expected taxonomic range: Viridiplantae
Expected taxonomic range: Viridiplantae
References: PMID 11402179, 15944692, 16832053, 12667486, 20458497

Summary (from the reference record of this pathway):
Anthocyanins can be divided in two groups, the common 3-hydroxyanthocyanins which bear a hydroxyl group at the 3-position of the C-ring and the rare 3-deoxyanthocyanidins which are lacking this hydroxyl group. 3-Deoxyanthocyanidins are found mostly in mosses and ferns and have been reported in higher plants especially in the New World angiosperm families Gesneriaceae and Bignoniaceae and some members of the Poaceae such as maize, sorghum and sugarcane. In the highly developed Gesneriaceae species the 3-deoxyanthocyanidins are mostly involved in providing orange-red to scarlet flower colors which have been discussed as attractants for bird pollinators. In addition, they are known to be induced as phytoalexins in response to pathogenic attacks in apple and sorghum [PMID 12667486]. The occurrence of the 3-deoxyanthocyanidins apigeninidin (this pathway) and luteolinidin has been reported from petals of Sinningia cardinalis and silk tissue of maize. Both 3-deoxyanthocyanidins are precursors to the corresponding 5-O-glucosides, i.e. apigeninidin 5-O-glucoside (this pathway) and luteolinidin 5-O-glucoside (see luteolinidin 5-O-glucoside biosynthesis) and the polymerized phlobaphenes in maize [PMID 11402179]. The first committed step of the pathway is the reduction of the respective flavanones forming flavan 4-ols. The structures of the flavan 4-ols have been questioned and a retrodihydrochalcone structure (2,4,4',6-tetrahydroxydihydrochalcone) proposed instead. However, further research is needed to address this question in more detail. Naringenin is the flavanone that starts the apigeninidin 5-O-glucoside biosynthesis. The flavanone 4-reductase catalyzing this reaction has been purified and characterized from Sinningia and maize. It could be demonstrated that the enzyme had a dual activity as it also accepted dihydroflavonols, hence acted as dihydroflavonol 4-reductase (DFR)/flavanone 4-reductase (FNR). The formation of 3-deoxyanthocyanins is influenced by the activity of the flavonoid 3-hydroxylase (F3H), an enzyme involved in the formation of 3-hydroxyanthocyanins, which also competes for the available flavanones. Is the F3H inhibited, e.g in prohexadione-calcium treated Malus [PMID 12667486] or naturally absent or suppressed in certain genotypes the flavanone 4-reductase directs the substrate flow towards the 3-deoxyanthocyanin biosynthesis as no flavan-3,4-diols are available for the dihydroflavonol 4-reductase to act on. The specific anthocyanidin synthase activity which converts the flavanones (here apiforol) to the 3-deoxyanthocyanidins, i.e. apigeninidin has been shown to be expressed in petals of Sinningia but has not yet been purified and characterized. The final step in the pathway is the formation of the 5-O-glucosides which is catalyzed by the 3-deoxyanthocyanin 5-Oglucosyltransferase. This enzyme has been identified and biochemically characterized in petals of Sinningia cardinalis and shown to be very specific for the 3-deoxyanthocyanidins luteolinidin and apigeninidin (this pathway) because it did not accept any other flavonoid substrates (flavonols, flavones, flavanones, 3-hydroxyanthocyanidins) [PMID 20458497]. It has been classified as an UGT88 enzyme, a phylogenetic clade which involves anthocyanidin 5,3-O-glycosyltransferase (see rose anthocyanin biosynthesis I (via cyanidin 5-O-β-D-glucoside)) [PMID 15944692] and chalcone 4'-O-glucosyltransferase (see aurone biosynthesis) [PMID 16832053].

Reactions in order:
1. (2S)-naringenin + NADPH + H+ => apiforol + NADP+ (EC 1.1.1.234; RXN-14425)
   no enzyme is linked to this step in the database
2. apiforol + 2-oxoglutarate + dioxygen => apigeninidin + succinate + CO2 + 2 H2O (EC 1.14.20.-; RXN-14426)
   no enzyme is linked to this step in the database
3. UDP-α-D-glucose + apigeninidin => apigeninidin 5-O-glucoside + UDP + H+ (EC 2.4.1.-; RXN-14427)
   enzyme: apigeninidin 5-O-glucosyltransferase, encoded by CAL_G008407

Genes (1): CAL_G008407
